# miR-19-3p (seed GUGCAAA)

Organism: Monodelphis domestica
Source: TargetScanHuman 8.0
Method: default predictions from seed matches in 3' UTRs; a lower score predicts stronger repression; sites lie in this species' sequence aligned to the human 3' UTR, and genes are matched by the human symbol

Members: mdo-miR-19a-3p UGUGCAAAUCUAUGCAAAACUGA; mdo-miR-19b-3p UGUGCAAAUCCAUGCAAAACUGA

Cumulative weighted context++ score -0.4 or lower (173):
ABHD10, ABHD5, ADRB1, ADSS2, AL590483.1, ANGPTL1, ARFIP1, ARMC8, ARRDC3, ATL2, ATXN1, ATXN7L1, AZI2, BAMBI, BCL3, BICD1, BNC2, BTF3L4, C11orf96, C2CD5, CCDC144A, CCM2, CCN2, CCNL1, CHIC1,
CNOT6, CREBL2, CSRNP3, CTDSPL2, DHRS3, DIPK1A, DNAJA2, DOCK10, EFNB2, ELL2, ELMOD2, ELOVL5, EMC7, EPHX4, EPN2, ESR1, FAM102A, FAM104B, FAM114A1, FAM76B, FBXO28, FBXO8, FGF6, FKBP15, FOXP2,
G3BP2, GJA1, GPR155, GRK6, GSC, GULP1, HARS1, HBP1, HOMER1, ID2, IGFBP3, ITSN1, JAZF1, KBTBD8, KCNA4, KCNJ2, KDM2A, KIAA2013, KLF13, KLF6, KLF7, LDLR, LIMCH1, LOC100019123, LPPR1,
LRP2, LRRC16A, MAPK6, MAPRE2, MID1, MPPED2, MRTFB, MUC4, MYCL, MYLIP, NDFIP2, NEUROD1, NFIA, NPAS2, NPEPL1, NPFFR2, NUS1, OTUD1, PALB2, PATL1, PCGF5, PDE5A, PGM2L1, PHF13, PHLPP2,
PI15, PIK3CB, PIK3R3, PITX1, PMEPA1, PPARA, PPP1R15B, PTEN, PTP4A1, PTPN14, PTPRG, QKI, RAB18, RAB8B, RAF1, RAP1A, RAP1B, RAP2C, RGL1, RGMB, RICTOR, RIN2, RMI2, RNF11, RNF145,
RORA, RTN1, SACK1G, SCN1B, SEC63, SGK1, SHCBP1, SIN3B, SLC25A12, SLC25A6, SLC6A11, SNAP25, SNX17, SOCS1, SOCS3, SOX4, SPOCK1, STOX2, STX12, SUSD6, SYBU, SYT1, TAB3, TBK1, TGFBRAP1,
TGIF1, TGOLN2, TIA1, TMBIM6, TNFRSF12A, TOR1B, TRAK2, TRIM23, UBL3, VPS4B, WASF3, WDR20, WDR44, WDR45B, ZBTB18, ZBTB4, ZBTB49, ZER1, ZFPM2, ZMYND11, ZMYND19, ZNF217, ZNF521

Score from -0.4 to -0.2 (388):
MEMO1 LHX9 LOC100024209 E2F8 VGLL4 CPEB1 PCDH10 SNX27 PRICKLE2 GDA SOGA2 PRDM15 MBNL2 SMOC2 HOXA5 IGF1 ITGBL1 LEMD3 PPP2R5E KIF3A SMARCD2 PCDHA3 MEF2D STEAP3 JADE1
TSC1 SLC49A4 ROR1 ATF2 VSTM2B ZNF704 WDR1 LSM12 IRX4 CNOT7 DSCAM PDE7B ADD3 GTF2H1 SPEN NEUROG1 PAK6 MDFIC HIC1 KLHL11 KIF13A DLX1 PCDHA1 BRWD3 BTBD7
MXD1 BMP3 PPTC7 SEPTIN7 DDX6 LIF ABCB7 PCDHA8 RFX4 ARRDC4 ZNF367 GMFB L3MBTL3 XYLT1 CALD1 C12orf66 PTK2B DDX3Y ACSL1 GATAD2B DCAF8 SH3D19 SLC6A8 HECW2 ARHGAP1
USP8 NFIB SECISBP2L UTP11 TMEM63B RAB1A CHST1 EEA1 HOXD1 PPM1A TUB DLX3 PCDHA11 EPC2 TXLNG BMPR2 ZDHHC18 ITPRIPL2 RAB34 RUNX1T1 LGALSL IREB2 AMMECR1L LBH PHF12
ATXN7 NPTN ANKIB1 PCDHA12 SKIDA1 CDH20 CLTC USP6 YES1 AEBP2 OTUD7B RASA1 MLLT10 NBEA NME7 ZNF516 AFTPH CBX7 EIF4E3 GIGYF1 UBAP2L PDCD6 EGR3 C2orf42 SBF2
ELK4 BTAF1 STK38 SLC6A6 GET3 MSI2 GPCPD1 TET3 RNF44 CRACD SLC24A3 TMEM64 SCN4B ADIPOR2 INHBB UHRF2 GRB10 TNKS ITPKB STAM2 KLHL3 TSHZ3 RNF216 CBFB PPP1R12A
SNX29 CHM EYA1 C7orf60 MPRIP PCDHA7 LOC100011605 PTGES3 EMX2 CCNT2 ZBTB46 UNC13A SEMA4C SCAPER ITGB8 WDFY3 FRS2 GABRB2 CLOCK ZBTB10 CUL5 NALF1 ITCH ARHGAP32 RNF38
KALRN SLC30A4 HIPK3 POU4F1 CNOT6L MAP3K2 LRRTM2 RBM20 DSEL DDHD2 HPRT1 APPL1 PCDHAC1 CACNA1C FOXF2 NAV3 ITGA6 BAG5 PPP6R3 CAMSAP2 AFG3L2 PCDHA13 SLC2A4RG TMEM47 ENC1
RASGRF2 NOL4 PRKX PCDHA10 C16orf52 MTMR10 USP12 RAP2B NACC2 MID1IP1 DTNA ENAH INHBA LMLN FHIP1A PSD AGPAT5 MTMR6 MED12L PHTF2 SMOC1 SMURF1 ARFGEF1 ABHD17C ADGRL2
TESK2 LPGAT1 ARHGAP12 RUNX3 NCKAP5 ZBTB11 B4GALT5 HGF SPATA2 CHD5 PPFIA2 ALPK2 FICD AKAP1 ARHGEF26 DNAJC16 CEP170 LNPEP ASXL2 VCF1 TAFA1 HS2ST1 ADGRE5 GLIS2 RIC3
SUN1 NRARP STK35 FUT9 YTHDF2 SMCR8 MYBL1 LRCH1 ADAM12 HS3ST5 REEP1 PRKAA1 GTF2A1 PIK3C2A MECOM ARL8A WNT3 MST4 BRD10 CREBRF SMARCA2 EPC1 NAALADL2 NRBP1 VCPIP1
SLC37A1 ANO1 BEND3 MICAL2 SAMD4A MAP4K3 NBEAL1 KPNA4 RELCH CLCN6 NFATC1 BEND4 ACSL4 TNFRSF1B SFMBT1 MBNL3 DENND6A CGN DOCK4 STRN3 PCDHA9 PLCL2 DBN1 PRR5L ASB7
KLF10 SLC26A4 SAR1B PRKAA2 VTI1A CBLN2 DLG5 GPR153 SHTN1 WIPF3 DCUN1D2 RBMS1 CACUL1 PCDH1 MBNL1 CPEB4 C18orf25 EOGT EHBP1 RNF111 CERT1 PCDHA6 CHD2 RAPGEF2 SPIRE1
CHSY1 EIF4A2 PURG KIT CHMP4B SEC11A RNF19A REEP3 FBXW11 IGF2R S1PR1 VPS37A GAREM1 CASZ1 C11orf30 WWP1 ATG16L1 FMR1 EDNRB MSMO1 FOXP1 LCLAT1 PLXNC1 ARID4B KLHL28
KIAA1217 RCAN3 LRIG1 MFAP3L CNR1 LOC100026963 MGAT5 C5orf30 EP400 PIKFYVE DENND4C GRSF1 CCND2 WBP1L SKIL TRIM33 CEP55 ZNF831 PHF20 C16orf70 C8orf4 STAM ZEB2 LOC100026660 SH3KBP1
TNFAIP3 BTG1 GPR137C ST3GAL5 GOLGA3 ID4 HNRNPA1 PKNOX1 LMBR1 RAI2 KHDC4 SV2C EIF4G2

Score weaker than -0.2, or not scored (346):
AAK1, ABCA1, ABR, ACBD5, ACP1, ACTN1, ADAMTS17, ADAMTSL3, ADGRL3, ADNP, AGO3, AIDA, AKT3, ANKRD12, ANKRD13C, AR, ARHGAP11A, ARHGAP35, ARHGAP5, ARHGEF12, ARID1A, ARK2C, ARPP19, ATG14, ATP10A,
ATP11A, ATP6V1B2, AZIN1, BACE1, BCAS3, BCL2L11, BICC1, BLCAP, BPTF, BRD1, BSN, C11orf57, C20orf194, CA8, CAB39, CADM2, CALM1, CAMSAP1, CAND1, CAPRIN1, CAST, CASTOR2, CBLB, CBX6, CCER1,
CCSER2, CD164, CDC42BPA, CDC73, CDH11, CDK13, CELF1, CEP350, CHEK1, CLIP1, CNKSR2, COL19A1, COL1A2, COQ6, CRMP1, CSMD1, CSNK1G1, CSNK2A1, CYLD, DAG1, DCBLD2, DCUN1D1, DCUN1D3, DCUN1D4, DDX3X,
DICER1, DKFZP779J2370, DKK3, DNAJB14, DPYSL5, DUSP7, DUT, EBF1, EBF2, EFNA5, EFR3A, ELOA, ERBB4, EXOC5, FAT3, FBXO32, FBXO48, FGF10, FLNC, FNBP1L, FNDC3A, FNDC3B, FOSL2, FURIN, FXR1,
FZD3, GAPVD1, GARRE1, GGA1, GNB1L, GNPTG, GPBP1, GPR137B, GRAMD1B, GRIN2A, GSPT1, HCFC2, HDLBP, HEY2, HHIP, HIPK1, HIPK2, HLF, HNRNPA0, HNRNPU, HNRNPUL1, HOXA9, HOXD4, HYCC2, IGF1R,
IGSF3, INO80, INO80D, INSIG1, INSIG2, IP6K1, IPMK, IVNS1ABP, JARID2, JCAD, JPH3, KAZN, KCNH1, KCNJ6, KCNK2, KCTD16, KDM2B, KDM6A, KIF1B, KLF2, KLHL20, KPNA3, KRAS, LIMD2, LIN28B,
LIN9, LOC100012755, LOC100016409, LOC100024430, LPPR5, LRP12, LRRC40, LUZP1, MACF1, MAGI2, MAGT1, MAP1B, MAP3K1, MAPK1, MAPK8, MB21D2, MECP2, MED13, MED26, MEF2A, MEF2C, MEX3A, MFAP5, MFSD6, MICAL3,
MIER1, MINK1, MLLT6, MMS22L, MN1, MOB1B, MON2, MTF2, MTMR12, MTMR9, MYO5A, MYT1L, NACC1, NALF2, NAPB, NCKAP1, NFATC2, NFIC, NHS, NLK, NMT2, NPAS3, NR1H3, NR3C2, NRBF2,
NUFIP2, NUP37, ONECUT1, PAX6, PCDH7, PCLAF, PDIK1L, PDXDC1, PEA15, PHIP, PLAA, PLAG1, PLCL1, PLXDC2, PLXNA2, PLXNA4, PNRC1, POU2F1, POU3F2, PPP2R4, PRKACB, PRKCE, PRR14L, PTPN21, PTPRD,
PXDN, RAB13, RAB4A, RAB5B, RABGAP1, RAD23B, RALGPS2, RAPGEF4, RAPGEFL1, RASGEF1A, RBBP8, RBFOX2, RBM46, RBMS3, RCN2, RCOR3, REST, RFX1, RGP1, RIMKLA, ROBO2, RORB, RP1-170O19.20, RPRD2, RSPH10B,
RTN4RL1, SAMD8, SAR1A, SBNO1, SCUBE3, SEMA6D, SESN3, SETD9, SGCD, SH3RF3, SIK3, SIPA1L1, SLC17A6, SLC34A2, SLIT1, SLITRK2, SLMAP, SMAD5, SMURF2, SNTG1, SNX18, SOCS5, SOCS6, SOWAHB, SOX21,
SOX5, SOX6, SPRED2, SPRY4, SPTY2D1, SRGAP3, STEAP2, STIMATE, STK39, SULF1, SUZ12, SYNCRIP, TACC1, TAF4, TAOK1, TBC1D14, TBCEL, TENT2, TFCP2L1, THBS1, THBS2, THRA, THSD7A, TLL1, TM9SF3,
TNRC6B, TNRC6C, TOGARAM1, TP53INP1, TPRG1L, TRPM3, TSPAN2, TSPOAP1, UBB, UBE2D2, UBE2D3, UBN1, UGT8, UHMK1, USP14, USP31, USP32, USP37, USP49, VAPA, VAT1L, VKORC1L1, VMP1, VPS35, WAC,
WDR26, WDR6, WNK1, WNT1, YAP1, YIPF6, YTHDC1, ZBTB14, ZBTB20, ZBTB47, ZFAND5, ZFAND6, ZFYVE26, ZFYVE9, ZIC5, ZNF469, ZNF644, ZNF800, ZNF827, ZNRF1, ZXDC
